Organism: Solanum tuberosum
Source: MapMan bin assignment (Mercator4 v7, UniTato)

Genes assigned to this bin (3):
- Soltu.DM.02G018160
- Soltu.DM.07G019300
- Soltu.DM.12G028330

MapMan bin: 25 > 4 > 4 > 5
Identifier: 25.4.4.5
Parent bin: Nutrient uptake > iron uptake > iron homeostasis
